Protein modification > phosphorylation > protein kinase (VPS15)
Zoysia japonica ssp. nagirizaki, MapMan bin assignment (PLAZA 5.0)

Identifier: 18.4.18
Parent bin: Protein modification > phosphorylation

Genes assigned to this bin (1):
- Zjn_sc00007.1.g01990.1.sm.mkhc
